Target: RNF149
Organism: Homo sapiens
Evidence: text mining, prediction, high-throughput screens or automatic expansion of pathway diagrams; not curated as such by hand
Identifier: Q8NC42
Protein name: E3 ubiquitin-protein ligase RNF149

Text-mined or predicted regulation:
- Transcription factors without a cited paper, each regulates transcription of RNF149: CEBPA, E2F4, EGR1, ETS1, FOS, FOXA1, GATA2, GATA3, MITF, TFAP2C [PAZAR, DoRothEA confidence D]; CEBPB, NRF1, TAF1 [ENCODE-proximal]; HNF4A [ENCODE-proximal, PAZAR, DoRothEA confidence D]; IRF2 [ReMap, DoRothEA confidence D]; RUNX1 [ARACNe-GTEx, PAZAR, DoRothEA confidence D]